Organism: Solanum lycopersicum

Inferred computationally, by protein orthology, from the curated rice pathway; names of forms and residue numbers follow that pathway's proteins.

Steps, following the curated links (steps without a link are placed after those that make their inputs):

(1) Formation of 3-ketosphinganine
Equation: L-Ser [cytosol] + PALM-CoA [cytosol] -> 3-ketosphinganine [endoplasmic reticulum membrane] + CO2 [cytosol] + CoA-SH [cytosol]
Catalyst: Homologues of SPT [endoplasmic reticulum membrane], serine C-palmitoyltransferase activity (EC 2.3.1.50)
Where:
  L-Ser = L-serine zwitterion
  PALM-CoA = palmitoyl-CoA(4-)
  3-ketosphinganine = 3-dehydrosphinganine
  CoA-SH = coenzyme A(4-)
  Homologues of SPT = any of LOC101246439, Solyc06g030590.2, LOC101254177

(2) Formation of sphinganine
Equation: 3-ketosphinganine [endoplasmic reticulum membrane] + NADPH [cytosol] -> SPA [endoplasmic reticulum membrane] + NADP+ [cytosol]
Catalyst: LOC101262727 [endoplasmic reticulum membrane], 3-dehydrosphinganine reductase activity (EC 1.1.1.102)
Where:
  SPA = sphinganine

(3) Formation of SPAP
Equation: SPA [endoplasmic reticulum membrane] + ATP [cytosol] -> ADP [cytosol] + SPAP [cytosol]
Catalyst: Homologues of SphK [cytosol], sphingosine kinase activity (EC 2.7.1.91)
Where:
  SPAP = sphinganine 1-phosphate(1-)
  Homologues of SphK = any of LOC101256244, LOC101263975
Next: step 4

(4) Formation of phosphoethanolamine
Equation: SPAP -> HXAL + PETA
Takes place in: cytosol
Catalyst: LOC101252083 [endoplasmic reticulum membrane], sphinganine-1-phosphate aldolase activity (EC 4.1.2.27)
Where:
  HXAL = hexadecanal
  PETA = O-phosphoethanolamine

(5) Formation of dihydroceramide
Equation: SPA [endoplasmic reticulum membrane] + LCFA-CoA [cytosol] -> DHCE [endoplasmic reticulum membrane] + CoA-SH [cytosol]
Catalyst: SAT [endoplasmic reticulum membrane], sphingosine N-acyltransferase activity (EC 2.3.1.24)
Where:
  LCFA-CoA = long-chain fatty acyl-CoA
  DHCE = dihydroceramide
  SAT = any of LOC101267275, ASCL
Next: step 8, step 7, step 6

(6) Formation of ceramide 1-phosphate
Equation: CERA [endoplasmic reticulum membrane] + ATP [cytosol] -> ADP [cytosol] + C1P [endoplasmic reticulum membrane]
Catalyst: Solyc05g008790.3 [cytosol], ceramide kinase activity (EC 2.7.1.138)
Where:
  CERA = N-acylsphingoid
  C1P = N-acylsphingosine 1-phosphate

(7) Formation of phytoceramide
Equation: O2 [cytosol] + DHCE [endoplasmic reticulum membrane] + NADPH [cytosol] -> phytoceramide [endoplasmic reticulum membrane] + H2O + NADP+ [cytosol]
Catalyst: FAH [endoplasmic reticulum membrane], fatty acid 2-hydroxylase activity
Where:
  FAH = any of LOC101259740, Homologues of FAH
  Homologues of FAH = any of LOC101248229, LOC101265235

(8) Formation of CERA
Equation: DHCE [endoplasmic reticulum membrane] + O2 [cytosol] + NADPH [cytosol] -> CERA [endoplasmic reticulum membrane] + H2O + NADP+ [cytosol]
Catalyst: LOC543709 [endoplasmic reticulum membrane], sphingolipid delta-4 desaturase activity (EC 1.14.19.17)

Genes (14): ASCL, LOC101246439, LOC101248229, LOC101252083, LOC101254177, LOC101256244, LOC101259740, LOC101262727, LOC101263975, LOC101265235, LOC101267275, LOC543709, Solyc05g008790.3, Solyc06g030590.2

Pathway: Sphingolipid metabolism
Plant Reactome R-SLY-1119325; GO: sphingolipid metabolic process (GO:0006665)

Part of: Fatty acid and lipid metabolism